# Amino acid metabolism > biosynthesis > pyruvate family > pyruvate-derived amino acids > ketol-acid reductoisomerase

Organism: Daucus carota
Source: MapMan bin assignment (PLAZA 5.0)

Genes assigned to this bin (1):
- DCAR_013065

Identifier: 4.1.3.2.2
Parent bin: Amino acid metabolism > biosynthesis > pyruvate family > pyruvate-derived amino acids
